L-arginine biosynthesis in Faecalibaculum rodentium

Class: Amino-acid biosynthesis. Proteins placed by automatic annotation (unreviewed entries).

Sub-pathway: N(2)-acetyl-L-ornithine from L-glutamate
Step 1 of 4: amino-acid N-acetyltransferase (EC 2.3.1.1); glutamate N-acetyltransferase (EC 2.3.1.35). Genes: argJ (AALO17_09680, A0A140DTX5)
  L-glutamate + acetyl-CoA = N-acetyl-L-glutamate + CoA + H(+) [RHEA:24292]
  N(2)-acetyl-L-ornithine + L-glutamate = N-acetyl-L-glutamate + L-ornithine [RHEA:15349]
Step 2 of 4: acetylglutamate kinase (EC 2.7.2.8). Genes: argB (AALO17_09690, A0A140DTX6)
  N-acetyl-L-glutamate + ATP = N-acetyl-L-glutamyl 5-phosphate + ADP [RHEA:14629]
Step 4 of 4: acetylornithine transaminase (EC 2.6.1.11). Genes: argD (AALO17_09710, A0A140DTX8)
  N(2)-acetyl-L-ornithine + 2-oxoglutarate = N-acetyl-L-glutamate 5-semialdehyde + L-glutamate [RHEA:18049]

Sub-pathway: carbamoyl phosphate from bicarbonate
Step 1 of 1: carbamoyl-phosphate synthase (glutamine-hydrolyzing) (EC 6.3.5.5). Genes: carA (AALO17_01590, A0A140DRL6)
  hydrogencarbonate + L-glutamine + 2 ATP + H2O = carbamoyl phosphate + L-glutamate + 2 ADP + phosphate + 2 H(+) [RHEA:18633]
  L-glutamine + H2O = L-glutamate + NH4(+) [RHEA:15889]
Step 1 of 1: carbamoyl-phosphate synthase (glutamine-hydrolyzing) (EC 6.3.5.5); carbamoyl-phosphate synthase (ammonia) (EC 6.3.4.16). Genes: carB (AALO17_01600, A0A140DRL7)
  hydrogencarbonate + L-glutamine + 2 ATP + H2O = carbamoyl phosphate + L-glutamate + 2 ADP + phosphate + 2 H(+) [RHEA:18633]
  hydrogencarbonate + NH4(+) + 2 ATP = carbamoyl phosphate + 2 ADP + phosphate + 2 H(+) [RHEA:18029]

Sub-pathway: L-arginine from L-ornithine and carbamoyl phosphate
Step 2 of 3: argininosuccinate synthase (EC 6.3.4.5). Genes: argG (AALO17_09650, A0A140DTX2)
  L-citrulline + L-aspartate + ATP = 2-(N(omega)-L-arginino)succinate + AMP + diphosphate + H(+) [RHEA:10932]
Step 3 of 3: argininosuccinate lyase (EC 4.3.2.1). Genes: argH (AALO17_09660, A0A140DTX3)
  2-(N(omega)-L-arginino)succinate = fumarate + L-arginine [RHEA:24020]
